A KEGG organism pathway
Organism: Poecilia reticulata (guppy) (Eukaryotes > Animals > Fishes > other Teleostei)
The steps and any description are KEGG's general ones. This genome's genes are matched to them by orthology.

Reaction sequence 1
1. Pyruvate + Thiamin diphosphate => 2-(alpha-Hydroxyethyl)thiamine diphosphate. Pyruvate + Thiamin diphosphate <=> 2-(alpha-Hydroxyethyl)thiamine diphosphate + CO2 (R00014, EC 1.2.4.1). Catalysed by pyruvate dehydrogenase E1 component subunit alpha: pdha1 (103456991), pdha1a (103475424); pyruvate dehydrogenase E1 component subunit beta: pdhb (103464629).
2. 2-(alpha-Hydroxyethyl)thiamine diphosphate + Enzyme N6-(lipoyl)lysine <=> [Dihydrolipoyllysine-residue acetyltransferase] S-acetyldihydrolipoyllysine + Thiamin diphosphate (R03270, EC 1.2.4.1). Catalysed by pyruvate dehydrogenase E1 component subunit alpha: pdha1, pdha1a; pyruvate dehydrogenase E1 component subunit beta: pdhb.
3. [Dihydrolipoyllysine-residue acetyltransferase] S-acetyldihydrolipoyllysine <=> Acetyl-CoA + Enzyme N6-(dihydrolipoyl)lysine. Acetyl-CoA + Enzyme N6-(dihydrolipoyl)lysine <=> CoA + [Dihydrolipoyllysine-residue acetyltransferase] S-acetyldihydrolipoyllysine (R02569, EC 2.3.1.12). Catalysed by pyruvate dehydrogenase E2 component (dihydrolipoyllysine-residue acetyltransferase): dlat (103475458).
* Alternative to steps 1-3: Pyruvate => Acetyl-CoA. Pyruvate + CoA + NAD+ <=> Acetyl-CoA + CO2 + NADH + H+ (R00209, EC 1.2.1.104). Catalysed by pyruvate dehydrogenase E1 component subunit alpha: pdha1, pdha1a; pyruvate dehydrogenase E1 component subunit beta: pdhb; dihydrolipoyl dehydrogenase: dld (103465642); pyruvate dehydrogenase E2 component (dihydrolipoyllysine-residue acetyltransferase): dlat.
4. Enzyme N6-(dihydrolipoyl)lysine <=> Enzyme N6-(lipoyl)lysine. Enzyme N6-(dihydrolipoyl)lysine + NAD+ <=> Enzyme N6-(lipoyl)lysine + NADH + H+ (R07618, EC 1.8.1.4). Catalysed by dihydrolipoyl dehydrogenase: dld.

Further reactions
* (S)-Malate <=> Pyruvate + CO2. (S)-Malate + NADP+ <=> Pyruvate + CO2 + NADPH + H+ (R00216, EC 1.1.1.40). Catalysed by malate dehydrogenase (oxaloacetate-decarboxylating)(NADP+): me1 (103478237), me3 (103480192).
* Oxaloacetate <=> (S)-Malate. (S)-Malate + NAD+ <=> Oxaloacetate + NADH + H+ (R00342, EC 1.1.1.37). Catalysed by malate dehydrogenase: 103469884, mdh1ab (103476495); malate dehydrogenase: mdh2 (103478336).
* Phosphoenolpyruvate => Pyruvate. ATP + Pyruvate <=> ADP + Phosphoenolpyruvate (R00200, EC 2.7.1.40). Catalysed by pyruvate kinase: pkma (103462680), pkmb (103466422), pklr (103478109).
* Acetyl phosphate => Acetate. Acetyl phosphate + H2O <=> Acetate + Orthophosphate (R00317, EC 3.6.1.7). Catalysed by acylphosphatase: acyp1 (103459043), 103461320, 103471542.
* Acetate <=> Acetyl adenylate. ATP + Acetate <=> Diphosphate + Acetyl adenylate (R00316, EC 6.2.1.1). Catalysed by acetyl-CoA synthetase: acss1 (103457587), acss2 (103468105), acss2l (103479726).
* Acetyl adenylate <=> Acetyl-CoA. Acetyl adenylate + CoA <=> AMP + Acetyl-CoA (R00236, EC 6.2.1.1). Catalysed by acetyl-CoA synthetase: acss1, acss2, acss2l.
* Acetyl-CoA => Acetoacetyl-CoA. 2 Acetyl-CoA <=> CoA + Acetoacetyl-CoA (R00238, EC 2.3.1.9). Catalysed by acetyl-CoA C-acetyltransferase: acat2 (103457476), acat1 (103476141).
* (S)-Malate <=> Pyruvate. (S)-Malate + NAD+ <=> Pyruvate + CO2 + NADH + H+ (R00214, EC 1.1.1.38). Catalysed by malate dehydrogenase (oxaloacetate-decarboxylating): me2 (103470178).
* Pyruvate => Oxaloacetate. ATP + Pyruvate + HCO3- <=> ADP + Orthophosphate + Oxaloacetate (R00344, EC 6.4.1.1). Catalysed by pyruvate carboxylase: pcxb (103480731).
* Acetyl-CoA => Malonyl-CoA. ATP + Acetyl-CoA + HCO3- <=> ADP + Orthophosphate + Malonyl-CoA (R00742, EC 6.4.1.2). Catalysed by acetyl-CoA carboxylase / biotin carboxylase 2: acacb (103470346); acetyl-CoA carboxylase / biotin carboxylase 1: acaca (103475899).
* (R)-Lactate => Pyruvate. (R)-Lactate + 2 Ferricytochrome c <=> Pyruvate + 2 Ferrocytochrome c + 2 H+ (R00197, EC 1.1.2.4). Catalysed by D-lactate dehydrogenase (cytochrome): ldhd (103466277).
* Phosphoenolpyruvate => Pyruvate. Nucleoside triphosphate + Pyruvate <=> NDP + Phosphoenolpyruvate (R02320, EC 2.7.1.40). Catalysed by pyruvate kinase: pkma, pkmb, pklr.
* Oxaloacetate <=> Phosphoenolpyruvate. GTP + Oxaloacetate <=> GDP + Phosphoenolpyruvate + CO2 (R00431, EC 4.1.1.32). Catalysed by phosphoenolpyruvate carboxykinase (GTP): pck1 (103464655), pck2 (103482322).
* Oxaloacetate <=> Phosphoenolpyruvate. ITP + Oxaloacetate <=> IDP + Phosphoenolpyruvate + CO2 (R00726, EC 4.1.1.32). Catalysed by phosphoenolpyruvate carboxykinase (GTP): pck1, pck2.
* (S)-Malate <=> Fumarate. (S)-Malate <=> Fumarate + H2O (R01082, EC 4.2.1.2). Catalysed by fumarate hydratase, class II: fh (103463539).
* (S)-Lactate <=> Pyruvate. (S)-Lactate + NAD+ <=> Pyruvate + NADH + H+ (R00703, EC 1.1.1.27). Catalysed by L-lactate dehydrogenase: ldhba (103459574), ldhbb (103465809), ldha (103466147).
* Ethanol <=> Acetaldehyde. Ethanol + NADP+ <=> Acetaldehyde + NADPH + H+ (R00746, EC 1.1.1.2). Catalysed by alcohol dehydrogenase (NADP+): akr1a1b (103464015), akr1a1a (103470380).
* Acetaldehyde <=> Acetate. Acetaldehyde + NAD+ + H2O <=> Acetate + NADH + H+ (R00710, EC 1.2.1.3). Catalysed by aldehyde dehydrogenase (NAD+): aldh16a1 (103468307), 103474340, aldh3a2b (103475651), aldh2 (103478788); aldehyde dehydrogenase family 9 member A1: aldh9a1a.1 (103463999), aldh9a1b (103479006); aldehyde dehydrogenase family 7 member A1: aldh7a1 (103464136).
* Ethanol <=> Acetaldehyde. Ethanol + NAD+ <=> Acetaldehyde + NADH + H+ (R00754, EC 1.1.1.1). Catalysed by S-(hydroxymethyl)glutathione dehydrogenase / alcohol dehydrogenase: 103460524, 103460533, 103471823, 103471825, 108165964.
* (R)-S-Lactoylglutathione => (R)-Lactate. (R)-S-Lactoylglutathione + H2O <=> Glutathione + (R)-Lactate (R01736, EC 3.1.2.6). Catalysed by hydroxyacylglutathione hydrolase: hagh (103469241).
* (R)-Lactaldehyde <=> Methylglyoxal. (R)-Lactaldehyde + NAD+ <=> Methylglyoxal + NADH + H+ (R02527, EC 1.1.1.79). Catalysed by glyoxylate/hydroxypyruvate reductase: grhprb (103466594), grhpra (103471304).
* (R)-S-Lactoylglutathione <=> Methylglyoxal. (R)-S-Lactoylglutathione <=> Glutathione + Methylglyoxal (R02530, EC 4.4.1.5). Catalysed by lactoylglutathione lyase: glo1 (103462198).

Compounds on the reference map, across all species
Pyruvate; Acetyl-CoA; Acetate; Oxaloacetate; Succinate; Formate; Thiamin diphosphate; Phosphoenolpyruvate; Malonyl-CoA; Acetaldehyde; Fumarate; (S)-Malate; (S)-Lactate; Acetyl phosphate; (R)-Lactate; Acetoacetyl-CoA; (S)-Lactaldehyde; Ethanol; Methylglyoxal; (R)-Lactaldehyde; (R)-2-Hydroxybutane-1,2,4-tricarboxylate; (R)-2-Ethylmalate; alpha-Isopropylmalate; Acetylenedicarboxylate; (R)-S-Lactoylglutathione; 2-Hydroxyethylenedicarboxylate; 2-(alpha-Hydroxyethyl)thiamine diphosphate; Acetyl adenylate; 2-Propylmalate; Enzyme N6-(lipoyl)lysine; Enzyme N6-(dihydrolipoyl)lysine; [Dihydrolipoyllysine-residue acetyltransferase] S-acetyldihydrolipoyllysine

This pathway is Pyruvate metabolism - Poecilia reticulata (guppy).
KEGG pathway pret00620
Class: Metabolism > Carbohydrate metabolism

Modules complete in this genome
* Pyruvate oxidation, pyruvate => acetyl-CoA (M00307)

Related pathways
* Glycolysis / Gluconeogenesis; Citrate cycle (TCA cycle); Fatty acid biosynthesis; Alanine, aspartate and glutamate metabolism; Glycine, serine and threonine metabolism; Valine, leucine and isoleucine biosynthesis; Glyoxylate and dicarboxylate metabolism; Propanoate metabolism; Butanoate metabolism; Nicotinate and nicotinamide metabolism
